# Mismatch repair - Geomonas subterranea
KEGG pathway gsub03430
Organism: Geomonas subterranea (Prokaryotes > Bacteria > Thermodesulfobacteriota > Geomonas)
Projected from a reference pathway through KEGG orthologs, so not all of it need apply to this organism.
Class: Genetic Information Processing > Replication and repair

Genes:
- mutS (KP001_03630): DNA mismatch repair protein MutS [K03555]
- KP001_08660: endonuclease MutS2 [K07456]
- mutL (KP001_20905): DNA mismatch repair endonuclease MutL [K03572]
- KP001_07725: AAA family ATPase [K03657; EC 5.6.2.4]
- KP001_15465: UvrD-helicase domain-containing protein [K03657; EC 5.6.2.4]
- xseA (KP001_00690): exodeoxyribonuclease VII large subunit [K03601; EC 3.1.11.6]
- KP001_00695: exodeoxyribonuclease VII small subunit [K03602; EC 3.1.11.6]
- recJ (KP001_06570): single-stranded-DNA-specific exonuclease RecJ [K07462; EC 3.1.-.-]
- KP001_17115: single-stranded DNA-binding protein [K03111]
- dnaE (KP001_10320): DNA polymerase III subunit alpha [K02337; EC 2.7.7.7]
- KP001_13775: DNA polymerase III subunit alpha [K02337; EC 2.7.7.7]
- dnaN (KP001_16715): DNA polymerase III subunit beta [K02338; EC 2.7.7.7]
- holA (KP001_12400): DNA polymerase III subunit delta [K02340; EC 2.7.7.7]
- holB (KP001_10935): DNA polymerase III subunit delta' [K02341; EC 2.7.7.7]
- KP001_06065: DNA polymerase III subunit epsilon [K02342; EC 2.7.7.7]
- ligA (KP001_01100): NAD-dependent DNA ligase LigA [K01972; EC 6.5.1.2]
